Siroheme biosynthesis in Nonomuraea terrae

Class: Porphyrin-containing compound metabolism. Proteins placed by automatic annotation (unreviewed entries).

Sub-pathway: sirohydrochlorin from precorrin-2
Step 1 of 1: precorrin-2 dehydrogenase (EC 1.3.1.76). Genes: cobA (E1286_23750, A0A4R4YKM4)
  precorrin-2 + NAD(+) = sirohydrochlorin + NADH + 2 H(+) [RHEA:15613]
